Beta-ketoadipate pathway in Pseudomonas borbori

Class: Aromatic compound metabolism. Proteins placed by automatic annotation (unreviewed entries).

Sub-pathway: 5-oxo-4,5-dihydro-2-furylacetate from catechol
Step 1 of 3: catechol 1,2-dioxygenase (EC 1.13.11.1). Genes: SAMN05216190_10335 (A0A1I5LGJ9)
  catechol + O2 = cis,cis-muconate + 2 H(+) [RHEA:23852]
Step 3 of 3: muconolactone Delta-isomerase (EC 5.3.3.4). Genes: SAMN05216190_10336 (A0A1I5LG88)
  (S)-muconolactone = (4,5-dihydro-5-oxofuran-2-yl)-acetate [RHEA:12348]

Sub-pathway: acetyl-CoA and succinyl-CoA from 3-oxoadipate
Step 1 of 2: 3-oxoadipate CoA-transferase (EC 2.8.3.6). Genes: SAMN05216190_101101 (A0A1I5K8X2), SAMN05216190_101103 (A0A1I5KA62), SAMN05216190_10324 (A0A1I5LFF2), SAMN05216190_10325 (A0A1I5LFH5), SAMN05216190_1383 (A0A1I5WCY3), SAMN05216190_1384 (A0A1I5WD05), SAMN05216190_1434 (A0A1I5WR76), SAMN05216190_1435 (A0A1I5WS38)
  3-oxoadipate + succinyl-CoA = 3-oxoadipyl-CoA + succinate [RHEA:12048]
